Pathway: Glycine, serine and threonine metabolism - Candidatus Xianfuyuplasma coldseepsis
KEGG pathway xcl00260
Organism: Candidatus Xianfuyuplasma coldseepsis (Prokaryotes > Bacteria > Mycoplasmatota > Xianfuyuplasma)
Derived from the reference map by orthology, which does not show that the pathway is active here.
Class: Metabolism > Amino acid metabolism

[Glycine cleavage system (module M00621, complete in this genome)]
1) Glycine + Lipoylprotein <=> [Protein]-S8-aminomethyldihydrolipoyllysine + CO2 (R03425, EC 1.4.4.2). Catalysed by glycine cleavage system P protein (glycine dehydrogenase) subunit 1: G4Z02_09305; glycine cleavage system P protein (glycine dehydrogenase) subunit 2: G4Z02_09300.
2) [Protein]-S8-aminomethyldihydrolipoyllysine + Tetrahydrofolate <=> Dihydrolipoylprotein + 5,10-Methylenetetrahydrofolate + Ammonia (R04125, EC 2.1.2.10). Catalysed by glycine cleavage system T protein (aminomethyltransferase): gcvT (G4Z02_09315).
3) Dihydrolipoylprotein => Lipoylprotein. Dihydrolipoylprotein + NAD+ <=> Lipoylprotein + NADH + H+ (R03815, EC 1.8.1.4). Catalysed by dihydrolipoyl dehydrogenase: lpdA (G4Z02_01650), lpdA (G4Z02_09295).
4) From the substrate of step 2: Glycine + Tetrahydrofolate => Ammonia + 5,10-Methylenetetrahydrofolate. Glycine + Tetrahydrofolate + NAD+ <=> 5,10-Methylenetetrahydrofolate + Ammonia + CO2 + NADH + H+ (R01221, EC 1.4.1.27). Catalysed by glycine cleavage system P protein (glycine dehydrogenase) subunit 1: G4Z02_09305; glycine cleavage system P protein (glycine dehydrogenase) subunit 2: G4Z02_09300; dihydrolipoyl dehydrogenase: lpdA; glycine cleavage system T protein (aminomethyltransferase): gcvT; glycine cleavage system H protein: gcvH (G4Z02_09310).

[Further reactions]
- 4-Phospho-L-aspartate => L-Aspartate 4-semialdehyde. L-Aspartate 4-semialdehyde + Orthophosphate + NADP+ <=> 4-Phospho-L-aspartate + NADPH + H+ (R02291, EC 1.2.1.11). Catalysed by aspartate-semialdehyde dehydrogenase: G4Z02_02110.
- O-Phospho-L-homoserine => L-Threonine. O-Phospho-L-homoserine + H2O <=> L-Threonine + Orthophosphate (R01466, EC 4.2.3.1). Catalysed by threonine synthase: G4Z02_00980, thrC (G4Z02_01125).
- Glycine <=> L-Serine. 5,10-Methylenetetrahydrofolate + Glycine + H2O <=> Tetrahydrofolate + L-Serine (R00945, EC 2.1.2.1). Catalysed by glycine hydroxymethyltransferase: G4Z02_03835.
- 3-Phospho-D-glycerate <=> 3-Phosphonooxypyruvate. 3-Phospho-D-glycerate + NAD+ <=> 3-Phosphonooxypyruvate + NADH + H+ (R01513, EC 1.1.1.95). Catalysed by D-3-phosphoglycerate dehydrogenase / 2-oxoglutarate reductase: G4Z02_00065.
- L-Threonine <=> Glycine. L-Threonine <=> Glycine + Acetaldehyde (R00751, EC 4.1.2.48). Catalysed by threonine aldolase: ltaE (G4Z02_08460).
- Glycine <=> L-2-Amino-3-oxobutanoic acid. Acetyl-CoA + Glycine <=> CoA + L-2-Amino-3-oxobutanoic acid (R00371, EC 2.3.1.29). Catalysed by glycine C-acetyltransferase: G4Z02_07040.
- Glycine <=> L-Allothreonine. L-Allothreonine <=> Glycine + Acetaldehyde (R06171, EC 4.1.2.48). Catalysed by threonine aldolase: ltaE.
- L-Threonine => L-2-Amino-3-oxobutanoic acid. L-Threonine + NAD+ <=> L-2-Amino-3-oxobutanoic acid + NADH + H+ (R01465, EC 1.1.1.103). Catalysed by threonine 3-dehydrogenase: tdh (G4Z02_07035).
- L-Serine => L-Tryptophan. L-Serine + Indoleglycerol phosphate <=> L-Tryptophan + D-Glyceraldehyde 3-phosphate + H2O (R02722, EC 4.2.1.20). Catalysed by tryptophan synthase beta chain: trpB (G4Z02_03085).
- 2-Phospho-D-glycerate <=> 3-Phospho-D-glycerate (R01518, EC 5.4.2.12). Catalysed by 2,3-bisphosphoglycerate-independent phosphoglycerate mutase: G4Z02_00470.

[Modules complete in this genome]
- Glycine cleavage system (M00621)
